# RNA processing > mRNA silencing > miRNA pathway

Organism: Davidia involucrata
Source: MapMan bin assignment (PLAZA 5.0)

RNA processing > mRNA silencing > miRNA pathway > DCL1-HYL1 miRNA biogenesis complex (6):
- Dinv34264
- Dinv05234
- Dinv02325
- Dinv42604
- Dinv44867
- Dinv36870

RNA processing > mRNA silencing > miRNA pathway > pri-miRNA-DCL1 association factor (DAWDLE) (2):
Dinv40732, Dinv22285

RNA processing > mRNA silencing > miRNA pathway > pri-miRNA recruitment factor (STV1) (4):
Dinv28467, Dinv35851, Dinv37377, Dinv35191

RNA processing > mRNA silencing > miRNA pathway > HYL1-interacting scaffold factor (CARP9) (2):
- Dinv37932
- Dinv30397

RNA processing > mRNA silencing > miRNA pathway > miRNA nuclear export factor (HASTY) (1):
Dinv04274

RNA processing > mRNA silencing > miRNA pathway > miRNA nuclease (SDN1) (1):
Dinv26859

RNA processing > mRNA silencing > miRNA pathway > miRNA recruiting factor (AGO1/AGO10) (5):
Dinv13017, Dinv14051, Dinv28083, Dinv41555, Dinv44582

RNA processing > mRNA silencing > miRNA pathway > AGO1-regulatory protein (SQN) (1):
Dinv42127

RNA processing > mRNA silencing > miRNA pathway > miRNA uridylation and cytidylation (4):
- Dinv16252
- Dinv26046
- Dinv32401
- Dinv43736

Identifier: 16.9.2
Parent bin: RNA processing > mRNA silencing
Child terms with annotated genes: RNA processing > mRNA silencing > miRNA pathway > DCL1-HYL1 miRNA biogenesis complex (6); RNA processing > mRNA silencing > miRNA pathway > pri-miRNA-DCL1 association factor (DAWDLE) (2); RNA processing > mRNA silencing > miRNA pathway > pri-miRNA recruitment factor (STV1) (4); RNA processing > mRNA silencing > miRNA pathway > HYL1-interacting scaffold factor (CARP9) (2); RNA processing > mRNA silencing > miRNA pathway > miRNA nuclear export factor (HASTY) (1); RNA processing > mRNA silencing > miRNA pathway > miRNA nuclease (SDN1) (1); RNA processing > mRNA silencing > miRNA pathway > miRNA recruiting factor (AGO1/AGO10) (5); RNA processing > mRNA silencing > miRNA pathway > AGO1-regulatory protein (SQN) (1); RNA processing > mRNA silencing > miRNA pathway > miRNA uridylation and cytidylation (4)
